DUMP biosynthesis in Hymenobacter sediminicola

Class: Pyrimidine metabolism. Proteins placed by automatic annotation (unreviewed entries).

Sub-pathway: dUMP from dCTP (dUTP route)
Step 2 of 2: dUTP diphosphatase (EC 3.6.1.23). Genes: dut (H4317_17040, A0A7G7W640)
  dUTP + H2O = dUMP + diphosphate + H(+) [RHEA:10248]
